ecModel_batch_curated (Yeast-Species-GEMs, ec_Saccharomyces_eubayanus_GEM): Reactions with no subsystem (part 13 of 19)
Organism: Saccharomyces eubayanus
3516 reactions and 650 genes.

reaction | equation | compartment | EC | gene rule | PMID
stearate transport, mitochondrial membrane-cytoplasm (reversible) | stearate [cytoplasm] -> stearate [mitochondrial membrane] | several | - | - | -
stearate transport, mitochondrial membrane-cytoplasm | stearate [mitochondrial membrane] -> stearate [cytoplasm] | several | - | - | -
pantothenate transport | (R)-pantothenate [extracellular] + H+ [extracellular] -> (R)-pantothenate [cytoplasm] + H+ [cytoplasm] | several | - | A0A0L8RNH1_SACEU | -
pantothenate transport (reversible) | (R)-pantothenate [cytoplasm] + H+ [cytoplasm] -> (R)-pantothenate [extracellular] + H+ [extracellular] | several | - | A0A0L8RNH1_SACEU | -
potassium transport | H+ [extracellular] + potassium [extracellular] -> H+ [cytoplasm] + potassium [cytoplasm] | several | - | A0A0L8RFY3_SACEU or A0A0L8RPN7_SACEU or A0A0L8RGZ2_SACEU | -
potassium transport (reversible) | H+ [cytoplasm] + potassium [cytoplasm] -> H+ [extracellular] + potassium [extracellular] | several | - | A0A0L8RFY3_SACEU or A0A0L8RPN7_SACEU or A0A0L8RGZ2_SACEU | -
Vacuolar cation-chloride cotransporter 1 (Vacuolar homolog of CCC family protein 1) (reversible) | potassium [cytoplasm] + sodium [cytoplasm] + chloride [cytoplasm] -> sodium [vacuole] + potassium [vacuole] + chloride [vacuole] | several | 3.6.3.7 | A0A0L8RM51_SACEU | -
Vacuolar cation-chloride cotransporter 1 (Vacuolar homolog of CCC family protein 1) | sodium [vacuole] + potassium [vacuole] + chloride [vacuole] -> potassium [cytoplasm] + sodium [cytoplasm] + chloride [cytoplasm] | several | 3.6.3.7 | A0A0L8RM51_SACEU | -
Anion/proton exchange transporter GEF1 (CLC protein GEF1) (ClC-A) (ClC-Y1) (Voltage-gated chloride channel) [Cleaved into: GEF1 N-terminal; GEF1 C-terminal] (reversible) | chloride [cytoplasm] -> chloride [Golgi] | several | - | A0A0L8RGQ4_SACEU | -
Anion/proton exchange transporter GEF1 (CLC protein GEF1) (ClC-A) (ClC-Y1) (Voltage-gated chloride channel) [Cleaved into: GEF1 N-terminal; GEF1 C-terminal] | chloride [Golgi] -> chloride [cytoplasm] | several | - | A0A0L8RGQ4_SACEU | -
chloride transport (reversible) | chloride [cytoplasm] -> chloride [extracellular] | several | - | A0A0L8RBZ8_SACEU | -
chloride transport | chloride [extracellular] -> chloride [cytoplasm] | several | - | A0A0L8RBZ8_SACEU | -
putrescine excretion | putrescine [cytoplasm] -> putrescine [extracellular] | several | - | A0A0L8RG51_SACEU | - Closed in the default model.
putrescine transport | H+ [cytoplasm] + putrescine [extracellular] -> H+ [extracellular] + putrescine [cytoplasm] | several | - | A0A0L8RE33_SACEU or A0A0L8RBE3_SACEU | -
putrescine transport | H+ [vacuole] + putrescine [cytoplasm] -> H+ [cytoplasm] + putrescine [vacuole] | several | - | A0A0L8RE33_SACEU or A0A0L8RBE3_SACEU | -
putrescine transport (reversible) | H+ [cytoplasm] + putrescine [vacuole] -> H+ [vacuole] + putrescine [cytoplasm] | several | - | A0A0L8RE33_SACEU or A0A0L8RBE3_SACEU | -
putrescine transport (reversible) | H+ [extracellular] + putrescine [cytoplasm] -> H+ [cytoplasm] + putrescine [extracellular] | several | - | A0A0L8RE33_SACEU or A0A0L8RBE3_SACEU | -
spermidine excretion | spermidine [cytoplasm] -> spermidine [extracellular] | several | - | A0A0L8RG51_SACEU | - Closed in the default model.
spermidine transport | H+ [cytoplasm] + spermidine [extracellular] -> H+ [extracellular] + spermidine [cytoplasm] | several | - | A0A0L8RK29_SACEU or A0A0L8RMR4_SACEU or A0A0L8RN80_SACEU or A0A0L8RE33_SACEU or A0A0L8RI56_SACEU or A0A0L8RFY0_SACEU or A0A0L8RMB0_SACEU or A0A0L8RAM4_SACEU or A0A0L8RL44_SACEU or A0A0L8RE62_SACEU or A0A0L8RPE7_SACEU or A0A0L8RBE3_SACEU or A0A0L8RE62_SACEU or A0A0L8RMK4_SACEU | -
spermidine transport | H+ [vacuole] + spermidine [cytoplasm] -> H+ [cytoplasm] + spermidine [vacuole] | several | - | A0A0L8RE33_SACEU or A0A0L8RBE3_SACEU | -
spermidine transport (reversible) | H+ [cytoplasm] + spermidine [vacuole] -> H+ [vacuole] + spermidine [cytoplasm] | several | - | A0A0L8RE33_SACEU or A0A0L8RBE3_SACEU | -
spermidine transport (reversible) | H+ [extracellular] + spermidine [cytoplasm] -> H+ [cytoplasm] + spermidine [extracellular] | several | - | A0A0L8RK29_SACEU or A0A0L8RMR4_SACEU or A0A0L8RN80_SACEU or A0A0L8RE33_SACEU or A0A0L8RI56_SACEU or A0A0L8RFY0_SACEU or A0A0L8RMB0_SACEU or A0A0L8RAM4_SACEU or A0A0L8RL44_SACEU or A0A0L8RE62_SACEU or A0A0L8RPE7_SACEU or A0A0L8RBE3_SACEU or A0A0L8RE62_SACEU or A0A0L8RMK4_SACEU | -
spermine transport | H+ [cytoplasm] + spermine [extracellular] -> H+ [extracellular] + spermine [cytoplasm] | several | - | A0A0L8RE33_SACEU or A0A0L8RJV5_SACEU or A0A0L8RJV5_SACEU or A0A0L8RBE3_SACEU | -
spermine transport | H+ [vacuole] + spermine [cytoplasm] -> H+ [cytoplasm] + spermine [vacuole] | several | - | A0A0L8RE33_SACEU or A0A0L8RJV5_SACEU or A0A0L8RJV5_SACEU or A0A0L8RBE3_SACEU | -
spermine transport (reversible) | H+ [cytoplasm] + spermine [vacuole] -> H+ [vacuole] + spermine [cytoplasm] | several | - | A0A0L8RE33_SACEU or A0A0L8RJV5_SACEU or A0A0L8RJV5_SACEU or A0A0L8RBE3_SACEU | -
spermine transport (reversible) | H+ [extracellular] + spermine [cytoplasm] -> H+ [cytoplasm] + spermine [extracellular] | several | - | A0A0L8RE33_SACEU or A0A0L8RJV5_SACEU or A0A0L8RJV5_SACEU or A0A0L8RBE3_SACEU | -
taurine transport | taurine [cytoplasm] -> taurine [extracellular] | several | - | - | -
taurine transport (reversible) | taurine [extracellular] -> taurine [cytoplasm] | several | - | - | -
urea transport | 2 H+ [extracellular] + urea [extracellular] -> 2 H+ [cytoplasm] + urea [cytoplasm] | several | - | A0A0L8RAM4_SACEU | -
urea transport (reversible) | 2 H+ [cytoplasm] + urea [cytoplasm] -> 2 H+ [extracellular] + urea [extracellular] | several | - | A0A0L8RAM4_SACEU | -
trehalose transporter | H+ [cytoplasm] + trehalose [cytoplasm] -> H+ [extracellular] + trehalose [extracellular] | several | - | A0A0L8RLD5_SACEU or A0A0L8R9E1_SACEU or A0A0L8RMT1_SACEU or A0A0L8RMT1_SACEU | -
trehalose transporter (reversible) | H+ [extracellular] + trehalose [extracellular] -> H+ [cytoplasm] + trehalose [cytoplasm] | several | - | A0A0L8RLD5_SACEU or A0A0L8R9E1_SACEU or A0A0L8RMT1_SACEU or A0A0L8RMT1_SACEU | -
trehalose vacuolar transport | trehalose [cytoplasm] -> trehalose [vacuole] | several | - | - | -
trehalose vacuolar transport (reversible) | trehalose [vacuole] -> trehalose [cytoplasm] | several | - | - | -
inositolphosphotransferase (PI (1-16:0, 2-16:1) MIPC-A (C24)) | mannosylinositol phosphorylceramide A (C24) [Golgi] + 1-phosphatidyl-1D-myo-inositol (1-16:0, 2-16:1) [Golgi membrane] -> inositol phosphomannosylinositol phosphoceramide A (C24) [Golgi] + diglyceride (1-16:0, 2-16:1) [Golgi membrane] | several | 2.-.-.- | A0A0L8RN89_SACEU | -
inositol phosphomannosylinositol phosphoceramide A (C24) [Golgi] SLIME rxn | inositol phosphomannosylinositol phosphoceramide A (C24) [Golgi] -> 1.29853 inositol phosphomannosylinositol phosphoceramide backbone [Golgi] + 0.284483 C18:0 chain [cytoplasm] + 0.368644 C24:0 chain [cytoplasm] | several | - | - | -
inositol phosphomannosylinositol phosphoceramide transport | inositol phosphomannosylinositol phosphoceramide backbone [Golgi] -> inositol phosphomannosylinositol phosphoceramide backbone [cytoplasm] | several | - | - | -
M(IP)2C transport | inositol phosphomannosylinositol phosphoceramide A (C24) [Golgi] -> inositol phosphomannosylinositol phosphoceramide A (C24) [endoplasmic reticulum] | several | - | - | -
M(IP)2C transport (reversible) | inositol phosphomannosylinositol phosphoceramide A (C24) [endoplasmic reticulum] -> inositol phosphomannosylinositol phosphoceramide A (C24) [Golgi] | several | - | - | -
inositolphosphotransferase (PI (1-16:1, 2-16:1) MIPC-A (C24)) | mannosylinositol phosphorylceramide A (C24) [Golgi] + 1-phosphatidyl-1D-myo-inositol (1-16:1, 2-16:1) [Golgi membrane] -> inositol phosphomannosylinositol phosphoceramide A (C24) [Golgi] + diglyceride (1-16:1, 2-16:1) [Golgi membrane] | several | 2.-.-.- | A0A0L8RN89_SACEU | -
inositolphosphotransferase (PI (1-18:0, 2-16:1) MIPC-A (C24)) | mannosylinositol phosphorylceramide A (C24) [Golgi] + 1-phosphatidyl-1D-myo-inositol (1-18:0, 2-16:1) [Golgi membrane] -> inositol phosphomannosylinositol phosphoceramide A (C24) [Golgi] + diglyceride (1-18:0, 2-16:1) [Golgi membrane] | several | 2.-.-.- | A0A0L8RN89_SACEU | -
inositolphosphotransferase (PI (1-18:1, 2-16:1) MIPC-A (C24)) | mannosylinositol phosphorylceramide A (C24) [Golgi] + 1-phosphatidyl-1D-myo-inositol (1-18:1, 2-16:1) [Golgi membrane] -> inositol phosphomannosylinositol phosphoceramide A (C24) [Golgi] + diglyceride (1-18:1, 2-16:1) [Golgi membrane] | several | 2.-.-.- | A0A0L8RN89_SACEU | -
inositolphosphotransferase (PI (1-16:0, 2-18:1) MIPC-A (C24)) | mannosylinositol phosphorylceramide A (C24) [Golgi] + 1-phosphatidyl-1D-myo-inositol (1-16:0, 2-18:1) [Golgi membrane] -> inositol phosphomannosylinositol phosphoceramide A (C24) [Golgi] + diglyceride (1-16:0, 2-18:1) [Golgi membrane] | several | 2.-.-.- | A0A0L8RN89_SACEU | -
inositolphosphotransferase (PI (1-16:1, 2-18:1) MIPC-A (C24)) | mannosylinositol phosphorylceramide A (C24) [Golgi] + 1-phosphatidyl-1D-myo-inositol (1-16:1, 2-18:1) [Golgi membrane] -> inositol phosphomannosylinositol phosphoceramide A (C24) [Golgi] + diglyceride (1-16:1, 2-18:1) [Golgi membrane] | several | 2.-.-.- | A0A0L8RN89_SACEU | -
inositolphosphotransferase (PI (1-18:0, 2-18:1) MIPC-A (C24)) | mannosylinositol phosphorylceramide A (C24) [Golgi] + 1-phosphatidyl-1D-myo-inositol (1-18:0, 2-18:1) [Golgi membrane] -> inositol phosphomannosylinositol phosphoceramide A (C24) [Golgi] + diglyceride (1-18:0, 2-18:1) [Golgi membrane] | several | 2.-.-.- | A0A0L8RN89_SACEU | -
inositolphosphotransferase (PI (1-18:1, 2-18:1) MIPC-A (C24)) | mannosylinositol phosphorylceramide A (C24) [Golgi] + 1-phosphatidyl-1D-myo-inositol (1-18:1, 2-18:1) [Golgi membrane] -> inositol phosphomannosylinositol phosphoceramide A (C24) [Golgi] + diglyceride (1-18:1, 2-18:1) [Golgi membrane] | several | 2.-.-.- | A0A0L8RN89_SACEU | -
inositolphosphotransferase (PI (1-16:0, 2-16:1) MIPC-A (C26)) | mannosylinositol phosphorylceramide A (C26) [Golgi] + 1-phosphatidyl-1D-myo-inositol (1-16:0, 2-16:1) [Golgi membrane] -> inositol phosphomannosylinositol phosphoceramide A (C26) [Golgi] + diglyceride (1-16:0, 2-16:1) [Golgi membrane] | several | 2.-.-.- | A0A0L8RN89_SACEU | -
inositol phosphomannosylinositol phosphoceramide A (C26) [Golgi] SLIME rxn | inositol phosphomannosylinositol phosphoceramide A (C26) [Golgi] -> 1.32658 inositol phosphomannosylinositol phosphoceramide backbone [Golgi] + 0.284483 C18:0 chain [cytoplasm] + 0.396698 C26:0 chain [cytoplasm] | several | - | - | -
M(IP)2C transport | inositol phosphomannosylinositol phosphoceramide A (C26) [Golgi] -> inositol phosphomannosylinositol phosphoceramide A (C26) [endoplasmic reticulum] | several | - | - | -
M(IP)2C transport (reversible) | inositol phosphomannosylinositol phosphoceramide A (C26) [endoplasmic reticulum] -> inositol phosphomannosylinositol phosphoceramide A (C26) [Golgi] | several | - | - | -
inositolphosphotransferase (PI (1-16:1, 2-16:1) MIPC-A (C26)) | mannosylinositol phosphorylceramide A (C26) [Golgi] + 1-phosphatidyl-1D-myo-inositol (1-16:1, 2-16:1) [Golgi membrane] -> inositol phosphomannosylinositol phosphoceramide A (C26) [Golgi] + diglyceride (1-16:1, 2-16:1) [Golgi membrane] | several | 2.-.-.- | A0A0L8RN89_SACEU | -
inositolphosphotransferase (PI (1-18:0, 2-16:1) MIPC-A (C26)) | mannosylinositol phosphorylceramide A (C26) [Golgi] + 1-phosphatidyl-1D-myo-inositol (1-18:0, 2-16:1) [Golgi membrane] -> inositol phosphomannosylinositol phosphoceramide A (C26) [Golgi] + diglyceride (1-18:0, 2-16:1) [Golgi membrane] | several | 2.-.-.- | A0A0L8RN89_SACEU | -
inositolphosphotransferase (PI (1-18:1, 2-16:1) MIPC-A (C26)) | mannosylinositol phosphorylceramide A (C26) [Golgi] + 1-phosphatidyl-1D-myo-inositol (1-18:1, 2-16:1) [Golgi membrane] -> inositol phosphomannosylinositol phosphoceramide A (C26) [Golgi] + diglyceride (1-18:1, 2-16:1) [Golgi membrane] | several | 2.-.-.- | A0A0L8RN89_SACEU | -
inositolphosphotransferase (PI (1-16:0, 2-18:1) MIPC-A (C26)) | mannosylinositol phosphorylceramide A (C26) [Golgi] + 1-phosphatidyl-1D-myo-inositol (1-16:0, 2-18:1) [Golgi membrane] -> inositol phosphomannosylinositol phosphoceramide A (C26) [Golgi] + diglyceride (1-16:0, 2-18:1) [Golgi membrane] | several | 2.-.-.- | A0A0L8RN89_SACEU | -
inositolphosphotransferase (PI (1-16:1, 2-18:1) MIPC-A (C26)) | mannosylinositol phosphorylceramide A (C26) [Golgi] + 1-phosphatidyl-1D-myo-inositol (1-16:1, 2-18:1) [Golgi membrane] -> inositol phosphomannosylinositol phosphoceramide A (C26) [Golgi] + diglyceride (1-16:1, 2-18:1) [Golgi membrane] | several | 2.-.-.- | A0A0L8RN89_SACEU | -
inositolphosphotransferase (PI (1-18:0, 2-18:1) MIPC-A (C26)) | mannosylinositol phosphorylceramide A (C26) [Golgi] + 1-phosphatidyl-1D-myo-inositol (1-18:0, 2-18:1) [Golgi membrane] -> inositol phosphomannosylinositol phosphoceramide A (C26) [Golgi] + diglyceride (1-18:0, 2-18:1) [Golgi membrane] | several | 2.-.-.- | A0A0L8RN89_SACEU | -
inositolphosphotransferase (PI (1-18:1, 2-18:1) MIPC-A (C26)) | mannosylinositol phosphorylceramide A (C26) [Golgi] + 1-phosphatidyl-1D-myo-inositol (1-18:1, 2-18:1) [Golgi membrane] -> inositol phosphomannosylinositol phosphoceramide A (C26) [Golgi] + diglyceride (1-18:1, 2-18:1) [Golgi membrane] | several | 2.-.-.- | A0A0L8RN89_SACEU | -
inositolphosphotransferase (PI (1-16:0, 2-16:1) MIPC-B' (C24)) | mannosylinositol phosphorylceramide B' (C24) [Golgi] + 1-phosphatidyl-1D-myo-inositol (1-16:0, 2-16:1) [Golgi membrane] -> inositol phosphomannosylinositol phosphoceramide B' (C24) [Golgi] + diglyceride (1-16:0, 2-16:1) [Golgi membrane] | several | 2.-.-.- | A0A0L8RN89_SACEU | -
inositol phosphomannosylinositol phosphoceramide B' (C24) [Golgi] SLIME rxn | inositol phosphomannosylinositol phosphoceramide B' (C24) [Golgi] -> 1.31453 inositol phosphomannosylinositol phosphoceramide backbone [Golgi] + 0.284483 C18:0 chain [cytoplasm] + 0.368644 C24:0 chain [cytoplasm] | several | - | - | -
M(IP)2C transport | inositol phosphomannosylinositol phosphoceramide B' (C24) [Golgi] -> inositol phosphomannosylinositol phosphoceramide B' (C24) [endoplasmic reticulum] | several | - | - | -
M(IP)2C transport (reversible) | inositol phosphomannosylinositol phosphoceramide B' (C24) [endoplasmic reticulum] -> inositol phosphomannosylinositol phosphoceramide B' (C24) [Golgi] | several | - | - | -
inositolphosphotransferase (PI (1-16:1, 2-16:1) MIPC-B' (C24)) | mannosylinositol phosphorylceramide B' (C24) [Golgi] + 1-phosphatidyl-1D-myo-inositol (1-16:1, 2-16:1) [Golgi membrane] -> inositol phosphomannosylinositol phosphoceramide B' (C24) [Golgi] + diglyceride (1-16:1, 2-16:1) [Golgi membrane] | several | 2.-.-.- | A0A0L8RN89_SACEU | -
inositolphosphotransferase (PI (1-18:0, 2-16:1) MIPC-B' (C24)) | mannosylinositol phosphorylceramide B' (C24) [Golgi] + 1-phosphatidyl-1D-myo-inositol (1-18:0, 2-16:1) [Golgi membrane] -> inositol phosphomannosylinositol phosphoceramide B' (C24) [Golgi] + diglyceride (1-18:0, 2-16:1) [Golgi membrane] | several | 2.-.-.- | A0A0L8RN89_SACEU | -
inositolphosphotransferase (PI (1-18:1, 2-16:1) MIPC-B' (C24)) | mannosylinositol phosphorylceramide B' (C24) [Golgi] + 1-phosphatidyl-1D-myo-inositol (1-18:1, 2-16:1) [Golgi membrane] -> inositol phosphomannosylinositol phosphoceramide B' (C24) [Golgi] + diglyceride (1-18:1, 2-16:1) [Golgi membrane] | several | 2.-.-.- | A0A0L8RN89_SACEU | -
inositolphosphotransferase (PI (1-16:0, 2-18:1) MIPC-B' (C24)) | mannosylinositol phosphorylceramide B' (C24) [Golgi] + 1-phosphatidyl-1D-myo-inositol (1-16:0, 2-18:1) [Golgi membrane] -> inositol phosphomannosylinositol phosphoceramide B' (C24) [Golgi] + diglyceride (1-16:0, 2-18:1) [Golgi membrane] | several | 2.-.-.- | A0A0L8RN89_SACEU | -
inositolphosphotransferase (PI (1-16:1, 2-18:1) MIPC-B' (C24)) | mannosylinositol phosphorylceramide B' (C24) [Golgi] + 1-phosphatidyl-1D-myo-inositol (1-16:1, 2-18:1) [Golgi membrane] -> inositol phosphomannosylinositol phosphoceramide B' (C24) [Golgi] + diglyceride (1-16:1, 2-18:1) [Golgi membrane] | several | 2.-.-.- | A0A0L8RN89_SACEU | -
inositolphosphotransferase (PI (1-18:0, 2-18:1) MIPC-B' (C24)) | mannosylinositol phosphorylceramide B' (C24) [Golgi] + 1-phosphatidyl-1D-myo-inositol (1-18:0, 2-18:1) [Golgi membrane] -> inositol phosphomannosylinositol phosphoceramide B' (C24) [Golgi] + diglyceride (1-18:0, 2-18:1) [Golgi membrane] | several | 2.-.-.- | A0A0L8RN89_SACEU | -
inositolphosphotransferase (PI (1-18:1, 2-18:1) MIPC-B' (C24)) | mannosylinositol phosphorylceramide B' (C24) [Golgi] + 1-phosphatidyl-1D-myo-inositol (1-18:1, 2-18:1) [Golgi membrane] -> inositol phosphomannosylinositol phosphoceramide B' (C24) [Golgi] + diglyceride (1-18:1, 2-18:1) [Golgi membrane] | several | 2.-.-.- | A0A0L8RN89_SACEU | -
inositolphosphotransferase (PI (1-16:0, 2-16:1) MIPC-B' (C26)) | mannosylinositol phosphorylceramide B' (C26) [Golgi] + 1-phosphatidyl-1D-myo-inositol (1-16:0, 2-16:1) [Golgi membrane] -> inositol phosphomannosylinositol phosphoceramide B' (C26) [Golgi] + diglyceride (1-16:0, 2-16:1) [Golgi membrane] | several | 2.-.-.- | A0A0L8RN89_SACEU | -
inositol phosphomannosylinositol phosphoceramide B' (C26) [Golgi] SLIME rxn | inositol phosphomannosylinositol phosphoceramide B' (C26) [Golgi] -> 1.34258 inositol phosphomannosylinositol phosphoceramide backbone [Golgi] + 0.284483 C18:0 chain [cytoplasm] + 0.396698 C26:0 chain [cytoplasm] | several | - | - | -
M(IP)2C transport | inositol phosphomannosylinositol phosphoceramide B' (C26) [Golgi] -> inositol phosphomannosylinositol phosphoceramide B' (C26) [endoplasmic reticulum] | several | - | - | -
M(IP)2C transport (reversible) | inositol phosphomannosylinositol phosphoceramide B' (C26) [endoplasmic reticulum] -> inositol phosphomannosylinositol phosphoceramide B' (C26) [Golgi] | several | - | - | -
inositolphosphotransferase (PI (1-16:1, 2-16:1) MIPC-B' (C26)) | mannosylinositol phosphorylceramide B' (C26) [Golgi] + 1-phosphatidyl-1D-myo-inositol (1-16:1, 2-16:1) [Golgi membrane] -> inositol phosphomannosylinositol phosphoceramide B' (C26) [Golgi] + diglyceride (1-16:1, 2-16:1) [Golgi membrane] | several | 2.-.-.- | A0A0L8RN89_SACEU | -
inositolphosphotransferase (PI (1-18:0, 2-16:1) MIPC-B' (C26)) | mannosylinositol phosphorylceramide B' (C26) [Golgi] + 1-phosphatidyl-1D-myo-inositol (1-18:0, 2-16:1) [Golgi membrane] -> inositol phosphomannosylinositol phosphoceramide B' (C26) [Golgi] + diglyceride (1-18:0, 2-16:1) [Golgi membrane] | several | 2.-.-.- | A0A0L8RN89_SACEU | -
inositolphosphotransferase (PI (1-18:1, 2-16:1) MIPC-B' (C26)) | mannosylinositol phosphorylceramide B' (C26) [Golgi] + 1-phosphatidyl-1D-myo-inositol (1-18:1, 2-16:1) [Golgi membrane] -> inositol phosphomannosylinositol phosphoceramide B' (C26) [Golgi] + diglyceride (1-18:1, 2-16:1) [Golgi membrane] | several | 2.-.-.- | A0A0L8RN89_SACEU | -
inositolphosphotransferase (PI (1-16:0, 2-18:1) MIPC-B' (C26)) | mannosylinositol phosphorylceramide B' (C26) [Golgi] + 1-phosphatidyl-1D-myo-inositol (1-16:0, 2-18:1) [Golgi membrane] -> inositol phosphomannosylinositol phosphoceramide B' (C26) [Golgi] + diglyceride (1-16:0, 2-18:1) [Golgi membrane] | several | 2.-.-.- | A0A0L8RN89_SACEU | -
inositolphosphotransferase (PI (1-16:1, 2-18:1) MIPC-B' (C26)) | mannosylinositol phosphorylceramide B' (C26) [Golgi] + 1-phosphatidyl-1D-myo-inositol (1-16:1, 2-18:1) [Golgi membrane] -> inositol phosphomannosylinositol phosphoceramide B' (C26) [Golgi] + diglyceride (1-16:1, 2-18:1) [Golgi membrane] | several | 2.-.-.- | A0A0L8RN89_SACEU | -
inositolphosphotransferase (PI (1-18:0, 2-18:1) MIPC-B' (C26)) | mannosylinositol phosphorylceramide B' (C26) [Golgi] + 1-phosphatidyl-1D-myo-inositol (1-18:0, 2-18:1) [Golgi membrane] -> inositol phosphomannosylinositol phosphoceramide B' (C26) [Golgi] + diglyceride (1-18:0, 2-18:1) [Golgi membrane] | several | 2.-.-.- | A0A0L8RN89_SACEU | -
inositolphosphotransferase (PI (1-18:1, 2-18:1) MIPC-B' (C26)) | mannosylinositol phosphorylceramide B' (C26) [Golgi] + 1-phosphatidyl-1D-myo-inositol (1-18:1, 2-18:1) [Golgi membrane] -> inositol phosphomannosylinositol phosphoceramide B' (C26) [Golgi] + diglyceride (1-18:1, 2-18:1) [Golgi membrane] | several | 2.-.-.- | A0A0L8RN89_SACEU | -
inositolphosphotransferase (PI (1-16:0, 2-16:1) MIPC-B (C24)) | mannosylinositol phosphorylceramide B (C24) [Golgi] + 1-phosphatidyl-1D-myo-inositol (1-16:0, 2-16:1) [Golgi membrane] -> inositol phosphomannosylinositol phosphoceramide B (C24) [Golgi] + diglyceride (1-16:0, 2-16:1) [Golgi membrane] | several | 2.-.-.- | A0A0L8RN89_SACEU | -
inositol phosphomannosylinositol phosphoceramide B (C24) [Golgi] SLIME rxn | inositol phosphomannosylinositol phosphoceramide B (C24) [Golgi] -> 1.31453 inositol phosphomannosylinositol phosphoceramide backbone [Golgi] + 0.284483 C18:0 chain [cytoplasm] + 0.368644 C24:0 chain [cytoplasm] | several | - | - | -
M(IP)2C transport | inositol phosphomannosylinositol phosphoceramide B (C24) [Golgi] -> inositol phosphomannosylinositol phosphoceramide B (C24) [endoplasmic reticulum] | several | - | - | -
M(IP)2C transport (reversible) | inositol phosphomannosylinositol phosphoceramide B (C24) [endoplasmic reticulum] -> inositol phosphomannosylinositol phosphoceramide B (C24) [Golgi] | several | - | - | -
inositolphosphotransferase (PI (1-16:1, 2-16:1) MIPC-B (C24)) | mannosylinositol phosphorylceramide B (C24) [Golgi] + 1-phosphatidyl-1D-myo-inositol (1-16:1, 2-16:1) [Golgi membrane] -> inositol phosphomannosylinositol phosphoceramide B (C24) [Golgi] + diglyceride (1-16:1, 2-16:1) [Golgi membrane] | several | 2.-.-.- | A0A0L8RN89_SACEU | -
inositolphosphotransferase (PI (1-18:0, 2-16:1) MIPC-B (C24)) | mannosylinositol phosphorylceramide B (C24) [Golgi] + 1-phosphatidyl-1D-myo-inositol (1-18:0, 2-16:1) [Golgi membrane] -> inositol phosphomannosylinositol phosphoceramide B (C24) [Golgi] + diglyceride (1-18:0, 2-16:1) [Golgi membrane] | several | 2.-.-.- | A0A0L8RN89_SACEU | -
inositolphosphotransferase (PI (1-18:1, 2-16:1) MIPC-B (C24)) | mannosylinositol phosphorylceramide B (C24) [Golgi] + 1-phosphatidyl-1D-myo-inositol (1-18:1, 2-16:1) [Golgi membrane] -> inositol phosphomannosylinositol phosphoceramide B (C24) [Golgi] + diglyceride (1-18:1, 2-16:1) [Golgi membrane] | several | 2.-.-.- | A0A0L8RN89_SACEU | -
inositolphosphotransferase (PI (1-16:0, 2-18:1) MIPC-B (C24)) | mannosylinositol phosphorylceramide B (C24) [Golgi] + 1-phosphatidyl-1D-myo-inositol (1-16:0, 2-18:1) [Golgi membrane] -> inositol phosphomannosylinositol phosphoceramide B (C24) [Golgi] + diglyceride (1-16:0, 2-18:1) [Golgi membrane] | several | 2.-.-.- | A0A0L8RN89_SACEU | -
inositolphosphotransferase (PI (1-16:1, 2-18:1) MIPC-B (C24)) | mannosylinositol phosphorylceramide B (C24) [Golgi] + 1-phosphatidyl-1D-myo-inositol (1-16:1, 2-18:1) [Golgi membrane] -> inositol phosphomannosylinositol phosphoceramide B (C24) [Golgi] + diglyceride (1-16:1, 2-18:1) [Golgi membrane] | several | 2.-.-.- | A0A0L8RN89_SACEU | -
inositolphosphotransferase (PI (1-18:0, 2-18:1) MIPC-B (C24)) | mannosylinositol phosphorylceramide B (C24) [Golgi] + 1-phosphatidyl-1D-myo-inositol (1-18:0, 2-18:1) [Golgi membrane] -> inositol phosphomannosylinositol phosphoceramide B (C24) [Golgi] + diglyceride (1-18:0, 2-18:1) [Golgi membrane] | several | 2.-.-.- | A0A0L8RN89_SACEU | -
inositolphosphotransferase (PI (1-18:1, 2-18:1) MIPC-B (C24)) | mannosylinositol phosphorylceramide B (C24) [Golgi] + 1-phosphatidyl-1D-myo-inositol (1-18:1, 2-18:1) [Golgi membrane] -> inositol phosphomannosylinositol phosphoceramide B (C24) [Golgi] + diglyceride (1-18:1, 2-18:1) [Golgi membrane] | several | 2.-.-.- | A0A0L8RN89_SACEU | -
inositolphosphotransferase (PI (1-16:0, 2-16:1) MIPC-B (C26)) | mannosylinositol phosphorylceramide B (C26) [Golgi] + 1-phosphatidyl-1D-myo-inositol (1-16:0, 2-16:1) [Golgi membrane] -> inositol phosphomannosylinositol phosphoceramide B (C26) [Golgi] + diglyceride (1-16:0, 2-16:1) [Golgi membrane] | several | 2.-.-.- | A0A0L8RN89_SACEU | -
inositol phosphomannosylinositol phosphoceramide B (C26) [Golgi] SLIME rxn | inositol phosphomannosylinositol phosphoceramide B (C26) [Golgi] -> 1.34258 inositol phosphomannosylinositol phosphoceramide backbone [Golgi] + 0.284483 C18:0 chain [cytoplasm] + 0.396698 C26:0 chain [cytoplasm] | several | - | - | -
M(IP)2C transport | inositol phosphomannosylinositol phosphoceramide B (C26) [Golgi] -> inositol phosphomannosylinositol phosphoceramide B (C26) [endoplasmic reticulum] | several | - | - | -
M(IP)2C transport (reversible) | inositol phosphomannosylinositol phosphoceramide B (C26) [endoplasmic reticulum] -> inositol phosphomannosylinositol phosphoceramide B (C26) [Golgi] | several | - | - | -
inositolphosphotransferase (PI (1-16:1, 2-16:1) MIPC-B (C26)) | mannosylinositol phosphorylceramide B (C26) [Golgi] + 1-phosphatidyl-1D-myo-inositol (1-16:1, 2-16:1) [Golgi membrane] -> inositol phosphomannosylinositol phosphoceramide B (C26) [Golgi] + diglyceride (1-16:1, 2-16:1) [Golgi membrane] | several | 2.-.-.- | A0A0L8RN89_SACEU | -
inositolphosphotransferase (PI (1-18:0, 2-16:1) MIPC-B (C26)) | mannosylinositol phosphorylceramide B (C26) [Golgi] + 1-phosphatidyl-1D-myo-inositol (1-18:0, 2-16:1) [Golgi membrane] -> inositol phosphomannosylinositol phosphoceramide B (C26) [Golgi] + diglyceride (1-18:0, 2-16:1) [Golgi membrane] | several | 2.-.-.- | A0A0L8RN89_SACEU | -
inositolphosphotransferase (PI (1-18:1, 2-16:1) MIPC-B (C26)) | mannosylinositol phosphorylceramide B (C26) [Golgi] + 1-phosphatidyl-1D-myo-inositol (1-18:1, 2-16:1) [Golgi membrane] -> inositol phosphomannosylinositol phosphoceramide B (C26) [Golgi] + diglyceride (1-18:1, 2-16:1) [Golgi membrane] | several | 2.-.-.- | A0A0L8RN89_SACEU | -
inositolphosphotransferase (PI (1-16:0, 2-18:1) MIPC-B (C26)) | mannosylinositol phosphorylceramide B (C26) [Golgi] + 1-phosphatidyl-1D-myo-inositol (1-16:0, 2-18:1) [Golgi membrane] -> inositol phosphomannosylinositol phosphoceramide B (C26) [Golgi] + diglyceride (1-16:0, 2-18:1) [Golgi membrane] | several | 2.-.-.- | A0A0L8RN89_SACEU | -
inositolphosphotransferase (PI (1-16:1, 2-18:1) MIPC-B (C26)) | mannosylinositol phosphorylceramide B (C26) [Golgi] + 1-phosphatidyl-1D-myo-inositol (1-16:1, 2-18:1) [Golgi membrane] -> inositol phosphomannosylinositol phosphoceramide B (C26) [Golgi] + diglyceride (1-16:1, 2-18:1) [Golgi membrane] | several | 2.-.-.- | A0A0L8RN89_SACEU | -
inositolphosphotransferase (PI (1-18:0, 2-18:1) MIPC-B (C26)) | mannosylinositol phosphorylceramide B (C26) [Golgi] + 1-phosphatidyl-1D-myo-inositol (1-18:0, 2-18:1) [Golgi membrane] -> inositol phosphomannosylinositol phosphoceramide B (C26) [Golgi] + diglyceride (1-18:0, 2-18:1) [Golgi membrane] | several | 2.-.-.- | A0A0L8RN89_SACEU | -
inositolphosphotransferase (PI (1-18:1, 2-18:1) MIPC-B (C26)) | mannosylinositol phosphorylceramide B (C26) [Golgi] + 1-phosphatidyl-1D-myo-inositol (1-18:1, 2-18:1) [Golgi membrane] -> inositol phosphomannosylinositol phosphoceramide B (C26) [Golgi] + diglyceride (1-18:1, 2-18:1) [Golgi membrane] | several | 2.-.-.- | A0A0L8RN89_SACEU | -
inositolphosphotransferase (PI (1-16:0, 2-16:1) MIPC-C (C24)) | mannosylinositol phosphorylceramide C (C24) [Golgi] + 1-phosphatidyl-1D-myo-inositol (1-16:0, 2-16:1) [Golgi membrane] -> inositol phosphomannosylinositol phosphoceramide C (C24) [Golgi] + diglyceride (1-16:0, 2-16:1) [Golgi membrane] | several | 2.-.-.- | A0A0L8RN89_SACEU | -
inositol phosphomannosylinositol phosphoceramide C (C24) [Golgi] SLIME rxn | inositol phosphomannosylinositol phosphoceramide C (C24) [Golgi] -> 1.33053 inositol phosphomannosylinositol phosphoceramide backbone [Golgi] + 0.284483 C18:0 chain [cytoplasm] + 0.368644 C24:0 chain [cytoplasm] | several | - | - | -
M(IP)2C transport | inositol phosphomannosylinositol phosphoceramide C (C24) [Golgi] -> inositol phosphomannosylinositol phosphoceramide C (C24) [endoplasmic reticulum] | several | - | - | -
M(IP)2C transport (reversible) | inositol phosphomannosylinositol phosphoceramide C (C24) [endoplasmic reticulum] -> inositol phosphomannosylinositol phosphoceramide C (C24) [Golgi] | several | - | - | -
inositolphosphotransferase (PI (1-16:1, 2-16:1) MIPC-C (C24)) | mannosylinositol phosphorylceramide C (C24) [Golgi] + 1-phosphatidyl-1D-myo-inositol (1-16:1, 2-16:1) [Golgi membrane] -> inositol phosphomannosylinositol phosphoceramide C (C24) [Golgi] + diglyceride (1-16:1, 2-16:1) [Golgi membrane] | several | 2.-.-.- | A0A0L8RN89_SACEU | -
inositolphosphotransferase (PI (1-18:0, 2-16:1) MIPC-C (C24)) | mannosylinositol phosphorylceramide C (C24) [Golgi] + 1-phosphatidyl-1D-myo-inositol (1-18:0, 2-16:1) [Golgi membrane] -> inositol phosphomannosylinositol phosphoceramide C (C24) [Golgi] + diglyceride (1-18:0, 2-16:1) [Golgi membrane] | several | 2.-.-.- | A0A0L8RN89_SACEU | -
inositolphosphotransferase (PI (1-18:1, 2-16:1) MIPC-C (C24)) | mannosylinositol phosphorylceramide C (C24) [Golgi] + 1-phosphatidyl-1D-myo-inositol (1-18:1, 2-16:1) [Golgi membrane] -> inositol phosphomannosylinositol phosphoceramide C (C24) [Golgi] + diglyceride (1-18:1, 2-16:1) [Golgi membrane] | several | 2.-.-.- | A0A0L8RN89_SACEU | -
inositolphosphotransferase (PI (1-16:0, 2-18:1) MIPC-C (C24)) | mannosylinositol phosphorylceramide C (C24) [Golgi] + 1-phosphatidyl-1D-myo-inositol (1-16:0, 2-18:1) [Golgi membrane] -> inositol phosphomannosylinositol phosphoceramide C (C24) [Golgi] + diglyceride (1-16:0, 2-18:1) [Golgi membrane] | several | 2.-.-.- | A0A0L8RN89_SACEU | -
inositolphosphotransferase (PI (1-16:1, 2-18:1) MIPC-C (C24)) | mannosylinositol phosphorylceramide C (C24) [Golgi] + 1-phosphatidyl-1D-myo-inositol (1-16:1, 2-18:1) [Golgi membrane] -> inositol phosphomannosylinositol phosphoceramide C (C24) [Golgi] + diglyceride (1-16:1, 2-18:1) [Golgi membrane] | several | 2.-.-.- | A0A0L8RN89_SACEU | -
inositolphosphotransferase (PI (1-18:0, 2-18:1) MIPC-C (C24)) | mannosylinositol phosphorylceramide C (C24) [Golgi] + 1-phosphatidyl-1D-myo-inositol (1-18:0, 2-18:1) [Golgi membrane] -> inositol phosphomannosylinositol phosphoceramide C (C24) [Golgi] + diglyceride (1-18:0, 2-18:1) [Golgi membrane] | several | 2.-.-.- | A0A0L8RN89_SACEU | -
inositolphosphotransferase (PI (1-18:1, 2-18:1) MIPC-C (C24)) | mannosylinositol phosphorylceramide C (C24) [Golgi] + 1-phosphatidyl-1D-myo-inositol (1-18:1, 2-18:1) [Golgi membrane] -> inositol phosphomannosylinositol phosphoceramide C (C24) [Golgi] + diglyceride (1-18:1, 2-18:1) [Golgi membrane] | several | 2.-.-.- | A0A0L8RN89_SACEU | -
inositolphosphotransferase (PI (1-16:0, 2-16:1) MIPC-C (C26)) | mannosylinositol phosphorylceramide C (C26) [Golgi] + 1-phosphatidyl-1D-myo-inositol (1-16:0, 2-16:1) [Golgi membrane] -> inositol phosphomannosylinositol phosphoceramide C (C26) [Golgi] + diglyceride (1-16:0, 2-16:1) [Golgi membrane] | several | 2.-.-.- | A0A0L8RN89_SACEU | -
inositol phosphomannosylinositol phosphoceramide C (C26) [Golgi] SLIME rxn | inositol phosphomannosylinositol phosphoceramide C (C26) [Golgi] -> 1.35858 inositol phosphomannosylinositol phosphoceramide backbone [Golgi] + 0.284483 C18:0 chain [cytoplasm] + 0.396698 C26:0 chain [cytoplasm] | several | - | - | -
M(IP)2C transport | inositol phosphomannosylinositol phosphoceramide C (C26) [Golgi] -> inositol phosphomannosylinositol phosphoceramide C (C26) [endoplasmic reticulum] | several | - | - | -
M(IP)2C transport (reversible) | inositol phosphomannosylinositol phosphoceramide C (C26) [endoplasmic reticulum] -> inositol phosphomannosylinositol phosphoceramide C (C26) [Golgi] | several | - | - | -
inositolphosphotransferase (PI (1-16:1, 2-16:1) MIPC-C (C26)) | mannosylinositol phosphorylceramide C (C26) [Golgi] + 1-phosphatidyl-1D-myo-inositol (1-16:1, 2-16:1) [Golgi membrane] -> inositol phosphomannosylinositol phosphoceramide C (C26) [Golgi] + diglyceride (1-16:1, 2-16:1) [Golgi membrane] | several | 2.-.-.- | A0A0L8RN89_SACEU | -
inositolphosphotransferase (PI (1-18:0, 2-16:1) MIPC-C (C26)) | mannosylinositol phosphorylceramide C (C26) [Golgi] + 1-phosphatidyl-1D-myo-inositol (1-18:0, 2-16:1) [Golgi membrane] -> inositol phosphomannosylinositol phosphoceramide C (C26) [Golgi] + diglyceride (1-18:0, 2-16:1) [Golgi membrane] | several | 2.-.-.- | A0A0L8RN89_SACEU | -
inositolphosphotransferase (PI (1-18:1, 2-16:1) MIPC-C (C26)) | mannosylinositol phosphorylceramide C (C26) [Golgi] + 1-phosphatidyl-1D-myo-inositol (1-18:1, 2-16:1) [Golgi membrane] -> inositol phosphomannosylinositol phosphoceramide C (C26) [Golgi] + diglyceride (1-18:1, 2-16:1) [Golgi membrane] | several | 2.-.-.- | A0A0L8RN89_SACEU | -
inositolphosphotransferase (PI (1-16:0, 2-18:1) MIPC-C (C26)) | mannosylinositol phosphorylceramide C (C26) [Golgi] + 1-phosphatidyl-1D-myo-inositol (1-16:0, 2-18:1) [Golgi membrane] -> inositol phosphomannosylinositol phosphoceramide C (C26) [Golgi] + diglyceride (1-16:0, 2-18:1) [Golgi membrane] | several | 2.-.-.- | A0A0L8RN89_SACEU | -
inositolphosphotransferase (PI (1-16:1, 2-18:1) MIPC-C (C26)) | mannosylinositol phosphorylceramide C (C26) [Golgi] + 1-phosphatidyl-1D-myo-inositol (1-16:1, 2-18:1) [Golgi membrane] -> inositol phosphomannosylinositol phosphoceramide C (C26) [Golgi] + diglyceride (1-16:1, 2-18:1) [Golgi membrane] | several | 2.-.-.- | A0A0L8RN89_SACEU | -
inositolphosphotransferase (PI (1-18:0, 2-18:1) MIPC-C (C26)) | mannosylinositol phosphorylceramide C (C26) [Golgi] + 1-phosphatidyl-1D-myo-inositol (1-18:0, 2-18:1) [Golgi membrane] -> inositol phosphomannosylinositol phosphoceramide C (C26) [Golgi] + diglyceride (1-18:0, 2-18:1) [Golgi membrane] | several | 2.-.-.- | A0A0L8RN89_SACEU | -
inositolphosphotransferase (PI (1-18:1, 2-18:1) MIPC-C (C26)) | mannosylinositol phosphorylceramide C (C26) [Golgi] + 1-phosphatidyl-1D-myo-inositol (1-18:1, 2-18:1) [Golgi membrane] -> inositol phosphomannosylinositol phosphoceramide C (C26) [Golgi] + diglyceride (1-18:1, 2-18:1) [Golgi membrane] | several | 2.-.-.- | A0A0L8RN89_SACEU | -
inositolphosphotransferase (PI (1-16:0, 2-16:1) MIPC-D (C24)) | mannosylinositol phosphorylceramide D (C24) [Golgi] + 1-phosphatidyl-1D-myo-inositol (1-16:0, 2-16:1) [Golgi membrane] -> inositol phosphomannosylinositol phosphoceramide D (C24) [Golgi] + diglyceride (1-16:0, 2-16:1) [Golgi membrane] | several | 2.-.-.- | A0A0L8RN89_SACEU | -
inositol phosphomannosylinositol phosphoceramide D (C24) [Golgi] SLIME rxn | inositol phosphomannosylinositol phosphoceramide D (C24) [Golgi] -> 1.34653 inositol phosphomannosylinositol phosphoceramide backbone [Golgi] + 0.284483 C18:0 chain [cytoplasm] + 0.368644 C24:0 chain [cytoplasm] | several | - | - | -
M(IP)2C transport | inositol phosphomannosylinositol phosphoceramide D (C24) [Golgi] -> inositol phosphomannosylinositol phosphoceramide D (C24) [endoplasmic reticulum] | several | - | - | -
M(IP)2C transport (reversible) | inositol phosphomannosylinositol phosphoceramide D (C24) [endoplasmic reticulum] -> inositol phosphomannosylinositol phosphoceramide D (C24) [Golgi] | several | - | - | -
inositolphosphotransferase (PI (1-16:1, 2-16:1) MIPC-D (C24)) | mannosylinositol phosphorylceramide D (C24) [Golgi] + 1-phosphatidyl-1D-myo-inositol (1-16:1, 2-16:1) [Golgi membrane] -> inositol phosphomannosylinositol phosphoceramide D (C24) [Golgi] + diglyceride (1-16:1, 2-16:1) [Golgi membrane] | several | 2.-.-.- | A0A0L8RN89_SACEU | -
inositolphosphotransferase (PI (1-18:0, 2-16:1) MIPC-D (C24)) | mannosylinositol phosphorylceramide D (C24) [Golgi] + 1-phosphatidyl-1D-myo-inositol (1-18:0, 2-16:1) [Golgi membrane] -> inositol phosphomannosylinositol phosphoceramide D (C24) [Golgi] + diglyceride (1-18:0, 2-16:1) [Golgi membrane] | several | 2.-.-.- | A0A0L8RN89_SACEU | -
inositolphosphotransferase (PI (1-18:1, 2-16:1) MIPC-D (C24)) | mannosylinositol phosphorylceramide D (C24) [Golgi] + 1-phosphatidyl-1D-myo-inositol (1-18:1, 2-16:1) [Golgi membrane] -> inositol phosphomannosylinositol phosphoceramide D (C24) [Golgi] + diglyceride (1-18:1, 2-16:1) [Golgi membrane] | several | 2.-.-.- | A0A0L8RN89_SACEU | -
inositolphosphotransferase (PI (1-16:0, 2-18:1) MIPC-D (C24)) | mannosylinositol phosphorylceramide D (C24) [Golgi] + 1-phosphatidyl-1D-myo-inositol (1-16:0, 2-18:1) [Golgi membrane] -> inositol phosphomannosylinositol phosphoceramide D (C24) [Golgi] + diglyceride (1-16:0, 2-18:1) [Golgi membrane] | several | 2.-.-.- | A0A0L8RN89_SACEU | -